L-tryptophan degradation via kynurenine pathway in Streptomyces chartreusis NRRL 3882

Class: Amino-acid degradation. Proteins placed by automatic annotation (unreviewed entries).

Sub-pathway: L-kynurenine from L-tryptophan
Step 1 of 2: tryptophan 2,3-dioxygenase (EC 1.13.11.11). Genes: kynA (SCNRRL3882_3688, A0A2N9BA53)
  L-tryptophan + O2 = N-formyl-L-kynurenine [RHEA:24536]
